# Dennd1a
Organism: Rattus norvegicus (translated from human by orthology)
Evidence: text mining, prediction, high-throughput screens or automatic expansion of pathway diagrams; not curated as such by hand
Identifier: A0A0G2K6J1

Text-mined or predicted regulation:
Signalling regulators without a cited paper, each acts on Dennd1a: Akt1, Akt3 [Reactome]
A0A0G2JSI8 regulates transcription of Dennd1a [HTRIdb, ReMap, DoRothEA confidence D; PMID 20610535]
Transcription factors without a cited paper, each regulates transcription of Dennd1a: A0A0G2JXN7, A0A8I5ZY95, A0A8I6ADX8, A0A8I6AKC1, A0A8I6APA0, A6HB98, A6HIJ2, A6HJ62, A6I0N3, A6ILF7, A6JDG0, A6JL60, A6JX14, A6K0R2, A6K2T4, A6K7B1, Adnp, Arid3a, Arnt, Ascl1, Atf2, Atf3, Atf4, Atf7, B0BMU5, Bcl11a, Bhlhe40, Cdx2, Cebpb, Cebpd, Creb1, Crem, Ebf1, Eomes, Erg, Etv1, Etv4, Foxo1, Gata1, Gata4, Gata6, Grhl2, Gtf2b, Hhex, Hnf4g, Ikzf1, Irf1, Lyl1, Maff, Mafg, Max, Mbd1, Meis1, Meis2, Myc, Myod1, Ncoa2, Ncoa3, Nfe2, Nfe2l2, Nfic, Nr2f2, Nr2f6, Nr3c1, Nr4a1, Pax5, Pknox1, Pou4f2, Prox1, Q6MG87, Rbpj, Runx3, Rxra, Setdb1, Smad3, Sox10, Sox13, Sox6, Sp1, Spi1, Tcf3, Tcf7, Tcf7l2, Terf1, Terf2, Yy1, Zfp658, Zkscan1, Znf24 [ReMap, DoRothEA confidence D]; A0A8I5ZMQ8, E2f4, Esr1, Ets1, Fos, Prdm14 [PAZAR, DoRothEA confidence D]; A6IHU9, Egr1, Foxa1, Gata2, Gata3, Hnf4a, Mitf, Tal1, Tfap2c, Zfp263 [PAZAR, ReMap, DoRothEA confidence B]; A6JIQ4, Rela [HOCOMOCO, JASPAR, ReMap, DoRothEA confidence C]; A6K4S7, Tead4 [JASPAR, ReMap, DoRothEA confidence C]; Batf, Esrra, Otx2, Znf143 [HOCOMOCO, ReMap, DoRothEA confidence C]; Ep300, Jun [ENCODE-proximal]; Jund [ENCODE-proximal, ReMap, DoRothEA confidence D]; Nfe2l1, Zeb2 [ARACNe-GTEx, ReMap, DoRothEA confidence C]